# Cell cycle organisation > mitosis and meiosis > meiotic recombination > DNA strand exchange > HOP2-MND1 presynaptic filament stabilization complex > component MND1

Organism: Erigeron canadensis
Source: MapMan bin assignment (PLAZA 5.0)

Genes assigned to this bin (1):
- ECA234G4260

Identifier: 13.3.5.4.5.1
Parent bin: Cell cycle organisation > mitosis and meiosis > meiotic recombination > DNA strand exchange > HOP2-MND1 presynaptic filament stabilization complex
